Molybdopterin biosynthesis in Thermobaculum terrenum ATCC BAA-798

Class: Cofactor biosynthesis. Proteins placed by automatic annotation (unreviewed entries).

Member: molybdopterin molybdotransferase (EC 2.10.1.1). Genes: Tter_1452 (D1CC43)
  adenylyl-molybdopterin + molybdate = Mo-molybdopterin + AMP + H(+) [RHEA:35047]
Member: GTP 3',8-cyclase (EC 4.1.99.22). Genes: moaA (Tter_1202, D1CBE5)
  GTP + AH2 + S-adenosyl-L-methionine = (8S)-3',8-cyclo-7,8-dihydroguanosine 5'-triphosphate + 5'-deoxyadenosine + L-methionine + A + H(+) [RHEA:49576]
Member: cyclic pyranopterin monophosphate synthase (EC 4.6.1.17). Genes: moaC (Tter_1393, D1CBY5)
  (8S)-3',8-cyclo-7,8-dihydroguanosine 5'-triphosphate = cyclic pyranopterin phosphate + diphosphate [RHEA:49580]
Other members. Genes: Tter_1417 (D1CC08), Tter_0132 (D1CDP8), Tter_0686 (D1CF97)
